AGORA2 Bacteroides coprophilus DSM 18228: Nucleotide salvage pathway
Organism: Bacteroides coprophilus DSM 18228
4 reactions and 3 genes.

- Adenine + 5-Phospho-alpha-D-ribose 1-diphosphate => AMP + Diphosphate in the cytosol. Adenine Phosphoribosyltransferase (EC 2.4.2.7, 2.4.2.8), encoded by 547042.5.peg.101.
- Guanine + 5-Phospho-alpha-D-ribose 1-diphosphate => GMP + Diphosphate in the cytosol. Guanine Phosphoribosyltransferase (EC 2.4.2.22, 2.4.2.7, 2.4.2.8), encoded by 547042.5.peg.1623.
- Hypoxanthine + 5-Phospho-alpha-D-ribose 1-diphosphate => IMP + Diphosphate in the cytosol. Hypoxanthine Phosphoribosyltransferase (Hypoxanthine) (EC 2.4.2.8), encoded by 547042.5.peg.1623.
- 5-Phospho-alpha-D-ribose 1-diphosphate + uracil => Diphosphate + UMP in the cytosol. uracil phosphoribosyltransferase (EC 2.4.2.9), encoded by 547042.5.peg.132.

Genes: 547042.5.peg.101, 547042.5.peg.1623, 547042.5.peg.132